Pathway: Mycolic acid biosynthesis - Brucella suis 1330
KEGG pathway bms00074
Organism: Brucella suis 1330 (Prokaryotes > Bacteria > Alphaproteobacteria > Brucella)
Projected from a reference pathway through KEGG orthologs, so not all of it need apply to this organism.
Class: Metabolism > Lipid metabolism

## Reactions
- Malonyl-CoA + Acyl-carrier protein => Malonyl-[acyl-carrier protein]. Malonyl-CoA + Acyl-carrier protein <=> CoA + Malonyl-[acyl-carrier protein] (R01626, EC 2.3.1.39). Catalysed by [acyl-carrier-protein] S-malonyltransferase: fabD (BR0457).
- Apo-[acyl-carrier protein] => Acyl-carrier protein. CoA + Apo-[acyl-carrier protein] <=> Adenosine 3',5'-bisphosphate + Acyl-carrier protein (R01625, EC 2.7.8.7). Catalysed by holo-[acyl-carrier protein] synthase: acpS (BR0659); enterobactin synthetase component D / holo-[acyl-carrier protein] synthase: BRA0012.

## Other genes on the map
- /: holo-[acyl-carrier protein] synthase [EC:6.3.2.14 2.7.8.7]
- acpP (BR0459): acyl carrier protein [K02078]
